Menaquinone biosynthesis in Ruegeria arenilitoris

Class: Quinol/quinone metabolism. Proteins placed by automatic annotation (unreviewed entries).

Sub-pathway: menaquinol from 1,4-dihydroxy-2-naphthoate
Step 2 of 2: demethylmenaquinone methyltransferase (EC 2.1.1.163); 2-methoxy-6-polyprenyl-1,4-benzoquinol methylase (EC 2.1.1.201). Genes: ubiE_3 (RUA8715_02125, A0A238KGM2)
  a 2-demethylmenaquinol + S-adenosyl-L-methionine = a menaquinol + S-adenosyl-L-homocysteine + H(+) [RHEA:42640]
  a 2-methoxy-6-(all-trans-polyprenyl)benzene-1,4-diol + S-adenosyl-L-methionine = a 5-methoxy-2-methyl-3-(all-trans-polyprenyl)benzene-1,4-diol + S-adenosyl-L-homocysteine + H(+) [RHEA:28286]
